Circadian rhythm - fly - Mesocricetus auratus (golden hamster)
KEGG pathway maua04711
Organism: Mesocricetus auratus (golden hamster) (Eukaryotes > Animals > Mammals > Rodents)
Derived from the reference map by orthology, which does not show that the pathway is active here.
Class: Organismal Systems > Environmental adaptation

[Interactions and regulation (reference wiring, genes placed by orthology)]
Csnk1e phosphorylates Per2.
Per2 activates the complex of Csnk1e + Per2.
The complex of Csnk1e + Per2 changes state to the complex of Csnk1e + Per2.
The complex of Csnk1e + Per2 changes state to the complex of Csnk1e + Per2.
The complex of Csnk1e + Per2 inhibits the complex of Bmal1 + Clock.
The complex of Bmal1 + Clock induces expression of Per2 and Hlf.
Hlf induces expression of Clock and Bmal1.
The complex of Lsm12/121133824 [LSM12] + Atxn2l/Atxn2 indirectly activates Per2.

[Genes]
Clock (101830807): circadian locomoter output cycles protein kaput isoform X1 [K02223; EC 2.3.1.48]
Bmal1 (101835598): aryl hydrocarbon receptor nuclear translocator-like protein 1 [K02296]
Per2 (101834497): period circadian protein homolog 2 [K02633]
Gsk3b (101836282): glycogen synthase kinase-3 beta isoform X1 [K03083; EC 2.7.11.26]
Csnk1e (101830758): casein kinase I [K08960; EC 2.7.11.1]
Hlf (101836034): hepatic leukemia factor isoform X2 [K09057]
Atxn2l (101843643): ataxin-2 [K23625]
Atxn2 (101844147): ataxin-2 [K23625]
Lsm12 (110341539): protein LSM12 [K23643]
121133824: protein LSM12 [K23643]
